Organism: Cellvibrio japonicus Ueda107. Proteins placed by automatic annotation (unreviewed entries).

Sub-pathway: FMN from riboflavin (ATP route)
Step 1 of 1: riboflavin kinase (EC 2.7.1.26); FAD synthase (EC 2.7.7.2). Genes: ribF (CJA_3218, B3PE15)
  riboflavin + ATP = FMN + ADP + H(+) [RHEA:14357]
  FMN + ATP + H(+) = FAD + diphosphate [RHEA:17237]

Pathway: FMN biosynthesis (cofactor biosynthesis) in Cellvibrio japonicus Ueda107.
